Pathway: Polyketide sugar unit biosynthesis - Xanthomonas oryzae pv. oryzicola BLS256
KEGG pathway xor00523
Organism: Xanthomonas oryzae pv. oryzicola BLS256 (Prokaryotes > Bacteria > other Gammaproteobacteria > Xanthomonas)
Derived from the reference map by orthology, which does not show that the pathway is active here.
Class: Metabolism > Metabolism of terpenoids and polyketides

[dTDP-L-Rha biosynthesis, Glc-1P => dTDP-L-Rha (module M00793, complete in this genome)]
1. D-Glucose 1-phosphate => dTDP-glucose. dTTP + D-Glucose 1-phosphate <=> Diphosphate + dTDP-glucose (R02328, EC 2.7.7.24). Catalysed by glucose-1-phosphate thymidylyltransferase: rfbA (XOC_3845).
2. dTDP-glucose => dTDP-4-oxo-6-deoxy-D-glucose. dTDP-glucose <=> dTDP-4-oxo-6-deoxy-D-glucose + H2O (R06513, EC 4.2.1.46). Catalysed by dTDP-glucose 4,6-dehydratase: rfbB (XOC_3846).
3. dTDP-4-oxo-6-deoxy-D-glucose <=> dTDP-4-dehydro-beta-L-rhamnose (R06514, EC 5.1.3.13). Catalysed by dTDP-4-dehydrorhamnose 3,5-epimerase: rfbC (XOC_3844).
4. dTDP-4-dehydro-beta-L-rhamnose => dTDP-L-rhamnose. dTDP-L-rhamnose + NADP+ <=> dTDP-4-dehydro-beta-L-rhamnose + NADPH + H+ (R02777, EC 1.1.1.133). Catalysed by dTDP-4-dehydrorhamnose reductase: rfbD (XOC_3843).

[Modules complete in this genome]
* dTDP-L-Rha biosynthesis, Glc-1P => dTDP-L-Rha (M00793)
